Coenzyme A biosynthesis in Desulfurobacterium atlanticum

Class: Cofactor biosynthesis. Proteins placed by automatic annotation (unreviewed entries).

Sub-pathway: CoA from (R)-pantothenate
Step 1 of 5: pantothenate kinase (EC 2.7.1.33). Genes: coaX (SAMN06265340_10180, A0A238XME6)
  (R)-pantothenate + ATP = (R)-4'-phosphopantothenate + ADP + H(+) [RHEA:16373]
Step 3 of 5: phosphopantothenoylcysteine decarboxylase (EC 4.1.1.36); phosphopantothenate--cysteine ligase (CTP) (EC 6.3.2.5). Genes: coaBC (SAMN06265340_102174, A0A238Y7I4)
  N-[(R)-4-phosphopantothenoyl]-L-cysteine + H(+) = (R)-4'-phosphopantetheine + CO2 [RHEA:16793]
  (R)-4'-phosphopantothenate + L-cysteine + CTP = N-[(R)-4-phosphopantothenoyl]-L-cysteine + CMP + diphosphate + H(+) [RHEA:19397]
Step 4 of 5: pantetheine-phosphate adenylyltransferase (EC 2.7.7.3). Genes: coaD (SAMN06265340_10340, A0A238YDJ6)
  (R)-4'-phosphopantetheine + ATP + H(+) = 3'-dephospho-CoA + diphosphate [RHEA:19801]
Step 5 of 5: dephospho-CoA kinase (EC 2.7.1.24). Genes: coaE (SAMN06265340_101174, A0A238XQ24)
  3'-dephospho-CoA + ATP = ADP + CoA + H(+) [RHEA:18245]
